(R)-mevalonate degradation in Zunongwangia profunda SM-A87

Class: Metabolic intermediate metabolism. Proteins placed by automatic annotation (unreviewed entries).

Sub-pathway: (S)-3-hydroxy-3-methylglutaryl-CoA from (R)-mevalonate
Step 1 of 1: hydroxymethylglutaryl-CoA reductase (EC 1.1.1.88). Genes: ZPR_0646 (D5BFQ7)
  (R)-mevalonate + 2 NAD(+) + CoA = (3S)-3-hydroxy-3-methylglutaryl-CoA + 2 NADH + 2 H(+) [RHEA:14833]
